Pathway: Other glycan degradation - Streptomyces argyrophylli
KEGG pathway sarg00511
Organism: Streptomyces argyrophylli (Prokaryotes > Bacteria > Actinomycetota > Streptomyces)
The steps and any description are KEGG's general ones. This genome's genes are matched to them by orthology.
Class: Metabolism > Glycan biosynthesis and metabolism

Genes
  HKX69_05195: laminin G [K01186; EC 3.2.1.18]
  HKX69_23450: exo-alpha-sialidase [K01186; EC 3.2.1.18]
  HKX69_24590: exo-alpha-sialidase [K01186; EC 3.2.1.18]
  HKX69_01215: DUF4981 domain-containing protein [K01190; EC 3.2.1.23]
  HKX69_02745: DUF4982 domain-containing protein [K01190; EC 3.2.1.23]
  HKX69_07040: DUF4981 domain-containing protein [K01190; EC 3.2.1.23]
  HKX69_13145: family 20 glycosylhydrolase [K12373; EC 3.2.1.52]
  HKX69_21140: beta-N-acetylhexosaminidase [K12373; EC 3.2.1.52]
  HKX69_21835: family 20 glycosylhydrolase [K12373; EC 3.2.1.52]
  HKX69_34700: beta-N-acetylhexosaminidase [K12373; EC 3.2.1.52]
  HKX69_34770: alpha-L-fucosidase [K01206; EC 3.2.1.51]
  HKX69_01480: Tat pathway signal sequence domain protein [K15923; EC 3.2.1.51]
  HKX69_10010: glucosylceramidase [K01201; EC 3.2.1.45]
